Glycine biosynthesis in Pedobacter africanus

Class: Amino-acid biosynthesis. Proteins placed by automatic annotation (unreviewed entries).

Sub-pathway: glycine from L-serine
Step 1 of 1: glycine hydroxymethyltransferase (EC 2.1.2.1). Genes: glyA (SAMN04488524_2633, A0A1W2BTT9)
  (6R)-5,10-methylene-5,6,7,8-tetrahydrofolate + glycine + H2O = (6S)-5,6,7,8-tetrahydrofolate + L-serine [RHEA:15481]
